A KEGG organism pathway
Organism: Adelges cooleyi (spruce gall adelgid) (Eukaryotes > Animals > Insects > other Insecta)
Derived from the reference map by orthology, which does not show that the pathway is active here.

## Reactions
- Lactosylceramide => Globotriaosylceramide. UDP-D-galactose + Lactosylceramide <=> UDP + Globotriaosylceramide (R05960, EC 2.4.1.228). Catalysed by lactosylceramide 4-alpha-galactosyltransferase: 126832958, 126836867.
- Globoside => Globotriaosylceramide. H2O + Globoside <=> N-Acetyl-D-galactosamine + Globotriaosylceramide (R05963, EC 3.2.1.52). Catalysed by hexosaminidase: 126833874, 126833875, 126834872.
- Forssman antigen => Globoside. H2O + Forssman antigen <=> N-Acetyl-D-galactosamine + Globoside (R05966, EC 3.2.1.49). Catalysed by alpha-N-acetylgalactosaminidase: 126838058, 126841779, 126846159.
- Globoside => IV4-alpha-Gal-Gb4Cer. UDP-D-galactose + Globoside <=> UDP + IV4-alpha-Gal-Gb4Cer (R11376, EC 2.4.1.228). Catalysed by lactosylceramide 4-alpha-galactosyltransferase: 126832958, 126836867.
- NORint => NOR2 antigen. UDP-D-galactose + NORint <=> UDP + NOR2 antigen (R11377, EC 2.4.1.228). Catalysed by lactosylceramide 4-alpha-galactosyltransferase: 126832958, 126836867.

Name of this pathway: Glycosphingolipid biosynthesis - globo and isoglobo series - Adelges cooleyi (spruce gall adelgid)
KEGG pathway acoo00603
Class: Metabolism > Glycan biosynthesis and metabolism
